Pathway: Indole alkaloid biosynthesis - Phaseolus vulgaris (common bean)
KEGG pathway pvu00901
Organism: Phaseolus vulgaris (common bean) (Eukaryotes > Plants > Eudicots > Pea family)
Projected from a reference pathway through KEGG orthologs, so not all of it need apply to this organism.
Class: Metabolism > Biosynthesis of other secondary metabolites

Reactions:
Vindoline + Catharanthine <=> 3',4'-Anhydrovinblastine (R05858). Catalysed by peroxidase PRX1: 137827881, 137829535, 137837468.
L-Tryptophan => Tryptamine. L-Tryptophan <=> Tryptamine + CO2 (R00685, EC 4.1.1.105, 4.1.1.28). Catalysed by aromatic-L-amino-acid/L-tryptophan decarboxylase: AAS (137814336), 137832051.
